5-phospho-alpha-D-ribose 1-diphosphate biosynthesis in Streptomyces calvus

Class: Metabolic intermediate biosynthesis. Proteins placed by automatic annotation (unreviewed entries).

Sub-pathway: 5-phospho-alpha-D-ribose 1-diphosphate from D-ribose 5-phosphate (route I)
Step 1 of 1: ribose-phosphate diphosphokinase (EC 2.7.6.1). Genes: prs (CD934_19725, A0A514JTJ5)
  D-ribose 5-phosphate + ATP = 5-phospho-alpha-D-ribose 1-diphosphate + AMP + H(+) [RHEA:15609]
